Regulation of seed size

Organism: Triticum urartu
Source: Plant Reactome R-TUR-9035605

Inferred computationally, by protein orthology, from the curated rice pathway; names of forms and residue numbers follow that pathway's proteins.

Part of: Seed development
Contains the pathways:
- Brassinosteroid signaling
- Auxin signalling

Steps (the source gives no order):

Step 1: Localization of SPL13
Equation: LOC125537293 [cytosol] -> LOC125537293 [nucleoplasm]

Step 2: Localization of SPL14
Equation: LOC125520075 [cytosol] -> LOC125520075 [nucleoplasm]

Step 3: Localization of SPL16
Equation: TuG1812S0001265400.01 [cytosol] -> TuG1812S0001265400.01 [nucleoplasm]

Step 4: Localization of GRF6
Equation: TuG1812S0001176200.01 [cytosol] -> TuG1812S0001176200.01 [nucleoplasm]

Members (sub-pathways included) (71): ABP1, AFB2, ARF1, BIN2, BSK2, BSL1, LOC125507269, LOC125507601, LOC125507764, LOC125507904, LOC125508975, LOC125509377, LOC125509916, LOC125510535, LOC125511042, LOC125511351, LOC125512536, LOC125513494, LOC125514703, LOC125514931, LOC125519688, LOC125519789, LOC125520075, LOC125520461, LOC125520486, LOC125521712, LOC125521853, LOC125522776, LOC125522833, LOC125522897, LOC125522929, LOC125524952, LOC125526922, LOC125528017, LOC125528750, LOC125528956, LOC125529004, LOC125529531, LOC125533150, LOC125533783, LOC125536527, LOC125537293, LOC125537402, LOC125537814, LOC125540249, LOC125542505, LOC125543429, LOC125543561, LOC125544235, LOC125544348, LOC125544502, LOC125544574, LOC125544826, LOC125549529, LOC125550388, LOC125551013, LOC125551407, LOC125552242, LOC125552675, SPK1, TuG1812G0100003849.01, TuG1812G0200005655.01, TuG1812G0300002541.01, TuG1812G0400001920.01, TuG1812G0600002326.01, TuG1812G0600003317.01, TuG1812G0700001660.01, TuG1812S0001176200.01, TuG1812S0001265400.01, TuG1812S0002799300.01, TuG1812S0003060700.01